Organism: Elaeis guineensis
Source: MapMan bin assignment (PLAZA 5.0)

Catalytic subunit (1):
p5.00_sc00073_p0066

Regulatory subunit (2):
p5.00_sc34092_p0001, p5.00_sc09449_p0001

MapMan bin: Amino acid metabolism > biosynthesis > pyruvate family > pyruvate-derived amino acids > acetolactate synthase complex
Identifier: 4.1.3.2.1
Parent bin: Amino acid metabolism > biosynthesis > pyruvate family > pyruvate-derived amino acids
Child terms with annotated genes: Amino acid metabolism > biosynthesis > pyruvate family > pyruvate-derived amino acids > acetolactate synthase complex > catalytic subunit (1); Amino acid metabolism > biosynthesis > pyruvate family > pyruvate-derived amino acids > acetolactate synthase complex > regulatory subunit (2)
